One subsystem of Gut microbiome atlas model msp_0770, a genome-scale metabolic model of unclassified Lachnoclostridium (metagenomic species pangenome msp_0770): 16 reactions.
The model file names no subsystems; reactions are grouped by the subsystem or pathway that their identifiers have in BiGG, VMH, KEGG or MetaCyc, so a group may be only a fragment of its pathway.

- ATP + D-Ribose => ADP + ribose-5-phosphate in the cytosol. ATP:D-ribose 5-phosphotransferase (EC 2.7.1.15), no gene assigned.
- ATP + ribose-5-phosphate => AMP + PRPP in the cytosol. ATP:D-ribose-5-phosphate pyrophosphotransferase (EC 2.7.6.1), no gene assigned.
- ribose-5-phosphate <=> D-Ribulose5-phosphate in the cytosol. D-Ribose-5-phosphate ketol-isomerase (EC 5.3.1.6), no gene assigned.
- D-Ribulose5-phosphate <=> D-Xylulose5-phosphate in the cytosol. D-Ribulose-5-phosphate 3-epimerase (EC 5.1.3.1), no gene assigned.
- Ribose 1-phosphate <=> ribose-5-phosphate in the cytosol. D-Ribose 1,5-phosphomutase (EC 5.4.2.2, 5.4.2.7), no gene assigned.
- NAD + beta-D-Glucose <=> NADH + H+ + Gluconolactone in the cytosol. beta-D-Glucose:NAD+ 1-oxoreductase (EC 1.1.1.47), no gene assigned.
- NADP + beta-D-Glucose <=> NADPH + H+ + Gluconolactone in the cytosol. beta-D-Glucose:NADP+ 1-oxoreductase (EC 1.1.1.47), no gene assigned.
- ATP + 2-keto-3-deoxygluconate => ADP + 2-Keto-3-deoxy-6-phosphogluconate in the cytosol. ATP:2-dehydro-3-deoxy-D-gluconate 6-phosphotransferase (EC 2.7.1.45), no gene assigned.
- 2-Keto-3-deoxy-6-phosphogluconate <=> Pyruvate + Glyceraldehyde3-phosphate in the cytosol. 2-dehydro-3-deoxy-D-gluconate-6-phosphate (EC 4.1.2.14), no gene assigned.
- deoxyribose-5-phosphate <=> Acetaldehyde + Glyceraldehyde3-phosphate in the cytosol. 2-Deoxy-D-ribose-5-phosphate acetaldehyde-lyase (EC 4.1.2.4), no gene assigned.
- Glyceraldehyde3-phosphate + Sedoheptulose7-phosphate => ribose-5-phosphate + D-Xylulose5-phosphate in the cytosol. Sedoheptulose-7-phosphate:D-glyceraldehyde-3-phosphate (EC 2.2.1.1), no gene assigned.
- Glyceraldehyde3-phosphate + Sedoheptulose7-phosphate <=> D-fructose-6-phosphate + D-Erythrose4-phosphate in the cytosol. Sedoheptulose-7-phosphate:D-glyceraldehyde-3-phosphate (EC 2.2.1.2), no gene assigned.
- H2O + 6-phospho-D-glucono-1-5-lactone => H+ + 6-Phospho-D-gluconate in the cytosol. 6-Phospho-D-glucono-1,5-lactone lactonohydrolase (EC 3.1.1.31), no gene assigned.
- deoxyribose-1-phosphate <=> deoxyribose-5-phosphate in the cytosol. 2-Deoxy-D-ribose 1-phosphate 1,5-phosphomutase (EC 5.4.2.7), no gene assigned.
- ADP + deoxyribose-5-phosphate <=> ATP + Thyminose in the cytosol. Deoxyribokinase (EC 2.7.1.15), no gene assigned.
- ATP + Glycerate => ADP + 2-Phospho-D-glycerate in the cytosol. glycerate kinase (EC 2.7.1.31), no gene assigned.

Subsystem: Pentose phosphate pathway